Organism: Wohlfahrtiimonas chitiniclastica SH04. Proteins placed by automatic annotation (unreviewed entries).

Sub-pathway: glycine from L-serine
Step 1 of 1: glycine hydroxymethyltransferase (EC 2.1.2.1). Genes: glyA (F387_01672, L8XXM4)
  (6R)-5,10-methylene-5,6,7,8-tetrahydrofolate + glycine + H2O = (6S)-5,6,7,8-tetrahydrofolate + L-serine [RHEA:15481]

Pathway: glycine biosynthesis (amino-acid biosynthesis) in Wohlfahrtiimonas chitiniclastica SH04.
